Pathway: Oxidative phosphorylation - Nitrobacter vulgaris MLSD-S22
KEGG pathway nvb00190
Organism: Nitrobacter vulgaris MLSD-S22
Genes are placed on KEGG's reference pathway by orthology. The organism may not use every step.
Only part of this genome's gene assignments is listed here.
Class: Metabolism > Energy metabolism

Reactions:
Ubiquinone + NADH + H+ => Ubiquinol + NAD+. Ubiquinone + NADH + H+ + 4 H+ <=> Ubiquinol + NAD+ + 4 H+ (R11945, EC 7.1.1.2). Catalysed by NADH-quinone oxidoreductase subunit F: nuoF (ACS5HD_15370); NADH-quinone oxidoreductase subunit H: nuoH (ACS5HD_15360); NADH-quinone oxidoreductase subunit I: nuoI (ACS5HD_15355); NADH-quinone oxidoreductase subunit L: nuoL (ACS5HD_15340).

Other genes on the map:
atpA (ACS5HD_06840): F-type H+/Na+-transporting ATPase subunit alpha [K02111; EC 7.1.2.2, 7.2.2.1]
atpD (ACS5HD_06825): F-type H+/Na+-transporting ATPase subunit beta [K02112; EC 7.1.2.2, 7.2.2.1]
ppk2 (ACS5HD_20605): polyphosphate kinase [K22468; EC 2.7.4.34]

Modules complete in this genome:
NADH:quinone oxidoreductase, prokaryotes (M00144)
F-type ATPase, prokaryotes and chloroplasts (M00157)
